D-gluconate degradation in Oryzias javanicus

Class: Carbohydrate acid metabolism. Proteins placed by automatic annotation (unreviewed entries).

Member: gluconokinase (EC 2.7.1.12). Genes: OJAV_G00088610 (A0A3S2UCR8)
  D-gluconate + ATP = 6-phospho-D-gluconate + ADP + H(+) [RHEA:19433]
